Pathway: Phenylalanine, tyrosine and tryptophan biosynthesis - Azospirillum lipoferum
KEGG pathway ali00400
Organism: Azospirillum lipoferum (Prokaryotes > Bacteria > Alphaproteobacteria > Azospirillum)
Projected from a reference pathway through KEGG orthologs, so not all of it need apply to this organism.
Class: Metabolism > Amino acid metabolism

Shikimate pathway, phosphoenolpyruvate + erythrose-4P => chorismate (module M00022, complete in this genome):
1. Phosphoenolpyruvate + D-Erythrose 4-phosphate => 2-Dehydro-3-deoxy-D-arabino-heptonate 7-phosphate. Phosphoenolpyruvate + D-Erythrose 4-phosphate + H2O <=> 2-Dehydro-3-deoxy-D-arabino-heptonate 7-phosphate + Orthophosphate (R01826, EC 2.5.1.54). Catalysed by 3-deoxy-7-phosphoheptulonate synthase: aroF (AZOLI_p10482).
2. 2-Dehydro-3-deoxy-D-arabino-heptonate 7-phosphate => 3-Dehydroquinate. 2-Dehydro-3-deoxy-D-arabino-heptonate 7-phosphate <=> 3-Dehydroquinate + Orthophosphate (R03083, EC 4.2.3.4). Catalysed by 3-dehydroquinate synthase: aroB (AZOLI_2944).
3. 3-Dehydroquinate <=> 3-Dehydroshikimate. 3-Dehydroquinate <=> 3-Dehydroshikimate + H2O (R03084, EC 4.2.1.10). Catalysed by 3-dehydroquinate dehydratase II: aroQ (AZOLI_0968).
4. 3-Dehydroshikimate <=> Shikimate. Shikimate + NADP+ <=> 3-Dehydroshikimate + NADPH + H+ (R02413, EC 1.1.1.25). Catalysed by shikimate dehydrogenase: aroE (AZOLI_3031).
5. Shikimate => Shikimate 3-phosphate. ATP + Shikimate <=> ADP + Shikimate 3-phosphate (R02412, EC 2.7.1.71). Catalysed by shikimate kinase: aroK (AZOLI_2943).
6. Shikimate 3-phosphate <=> 5-O-(1-Carboxyvinyl)-3-phosphoshikimate. Phosphoenolpyruvate + Shikimate 3-phosphate <=> Orthophosphate + 5-O-(1-Carboxyvinyl)-3-phosphoshikimate (R03460, EC 2.5.1.19). Catalysed by 3-phosphoshikimate 1-carboxyvinyltransferase: aroA (AZOLI_0172).
7. 5-O-(1-Carboxyvinyl)-3-phosphoshikimate => Chorismate. 5-O-(1-Carboxyvinyl)-3-phosphoshikimate <=> Chorismate + Orthophosphate (R01714, EC 4.2.3.5). Catalysed by chorismate synthase: aroC (AZOLI_2271).

Tryptophan biosynthesis, chorismate => tryptophan (module M00023, complete in this genome):
1. Chorismate => Anthranilate. Chorismate + Ammonia <=> Anthranilate + Pyruvate + H2O (R00985, EC 4.1.3.27). Catalysed by anthranilate synthase component I: trpE (AZOLI_1036); anthranilate synthase component II: trpG (AZOLI_1097); anthranilate synthase: trpEG (AZOLI_1217). Alternatively: Chorismate + L-Glutamine <=> Anthranilate + Pyruvate + L-Glutamate (R00986, EC 4.1.3.27). Catalysed by anthranilate synthase component I: trpE; anthranilate synthase component II: trpG; anthranilate synthase: trpEG.
2. Anthranilate <=> N-(5-Phospho-D-ribosyl)anthranilate. N-(5-Phospho-D-ribosyl)anthranilate + Diphosphate <=> Anthranilate + 5-Phospho-alpha-D-ribose 1-diphosphate (R01073, EC 2.4.2.18). Catalysed by anthranilate phosphoribosyltransferase: trpD (AZOLI_1096).
3. N-(5-Phospho-D-ribosyl)anthranilate <=> 1-(2-Carboxyphenylamino)-1-deoxy-D-ribulose 5-phosphate (R03509, EC 5.3.1.24). Catalysed by phosphoribosylanthranilate isomerase: trpF (AZOLI_2717).
4. 1-(2-Carboxyphenylamino)-1-deoxy-D-ribulose 5-phosphate <=> Indoleglycerol phosphate. 1-(2-Carboxyphenylamino)-1-deoxy-D-ribulose 5-phosphate <=> Indoleglycerol phosphate + CO2 + H2O (R03508, EC 4.1.1.48). Catalysed by indole-3-glycerol phosphate synthase: trpC (AZOLI_1095).
5. Indoleglycerol phosphate <=> L-Tryptophan. L-Serine + Indoleglycerol phosphate <=> L-Tryptophan + D-Glyceraldehyde 3-phosphate + H2O (R02722, EC 4.2.1.20). Catalysed by tryptophan synthase alpha chain: trpA (AZOLI_2929); tryptophan synthase beta chain: trpB (AZOLI_2930).

Phenylalanine biosynthesis, chorismate => phenylpyruvate => phenylalanine (module M00024, complete in this genome):
1. Chorismate <=> Prephenate (R01715, EC 5.4.99.5). Catalysed by chorismate mutase / prephenate dehydratase: AZOLI_p10368.
2. Prephenate => Phenylpyruvate. Prephenate <=> Phenylpyruvate + H2O + CO2 (R01373, EC 4.2.1.51, 4.2.1.91). Catalysed by cyclohexadienyl dehydratase: AZOLI_p10086; prephenate dehydratase: pheA (AZOLI_0294); chorismate mutase / prephenate dehydratase: AZOLI_p10368.
3. Phenylpyruvate <=> L-Phenylalanine. L-Phenylalanine + 2-Oxoglutarate <=> Phenylpyruvate + L-Glutamate (R00694, EC 2.6.1.1, 2.6.1.57, 2.6.1.9). Catalysed by aspartate aminotransferase: aatA (AZOLI_2793); histidinol-phosphate aminotransferase: hisC2 (AZOLI_1579), hisC1 (AZOLI_p10369); aromatic-amino-acid transaminase: AZOLI_p30092.

Tyrosine biosynthesis, chorismate => arogenate => tyrosine (module M00040, complete in this genome):
1. Chorismate <=> Prephenate. Reaction R01715 (AZOLI_p10368), as in step 1 of module M00024.
2. Prephenate => L-Arogenate. Oxaloacetate + L-Arogenate <=> L-Aspartate + Prephenate (R01731, EC 2.6.1.57). Catalysed by aromatic-amino-acid transaminase: AZOLI_p30092.
3. L-Arogenate => L-Tyrosine. L-Arogenate + NAD+ <=> L-Tyrosine + CO2 + NADH + H+ (R00732, EC 1.3.1.43). Catalysed by cyclohexadieny/prephenate dehydrogenase: tyrC (AZOLI_p40654).

Tyrosine biosynthesis, chorismate => HPP => tyrosine (module M00025, partly present):
1. Chorismate <=> Prephenate. Reaction R01715 (AZOLI_p10368), as in step 1 of module M00024.
2. Prephenate <=> 3-(4-Hydroxyphenyl)pyruvate. Prephenate + NAD+ <=> 3-(4-Hydroxyphenyl)pyruvate + CO2 + NADH + H+ (R01728, EC 1.3.1.12). Catalysed by cyclohexadieny/prephenate dehydrogenase: tyrC.
3. 3-(4-Hydroxyphenyl)pyruvate <=> L-Tyrosine. L-Tyrosine + 2-Oxoglutarate <=> 3-(4-Hydroxyphenyl)pyruvate + L-Glutamate (R00734, EC 2.6.1.1, 2.6.1.57, 2.6.1.9). Catalysed by aspartate aminotransferase: aatA; histidinol-phosphate aminotransferase: hisC2, hisC1; aromatic-amino-acid transaminase: AZOLI_p30092.

Further reactions:
* L-Arogenate => L-Phenylalanine. L-Arogenate <=> L-Phenylalanine + H2O + CO2 (R00691, EC 4.2.1.51, 4.2.1.91). Catalysed by cyclohexadienyl dehydratase: AZOLI_p10086; prephenate dehydratase: pheA; chorismate mutase / prephenate dehydratase: AZOLI_p10368.
* Indoleglycerol phosphate <=> Indole. Indoleglycerol phosphate <=> Indole + D-Glyceraldehyde 3-phosphate (R02340, EC 4.2.1.20). Catalysed by tryptophan synthase alpha chain: trpA; tryptophan synthase beta chain: trpB.
* Indole => L-Tryptophan. L-Serine + Indole <=> L-Tryptophan + H2O (R00674, EC 4.2.1.20). Catalysed by tryptophan synthase alpha chain: trpA; tryptophan synthase beta chain: trpB.

Compounds on the reference map, across all species:
Phosphoenolpyruvate; L-Tryptophan; L-Phenylalanine; L-Tyrosine; Anthranilate; 5-Phospho-alpha-D-ribose 1-diphosphate; Phenylpyruvate; 3,4-Dihydroxybenzoate; Chorismate; Prephenate; D-Erythrose 4-phosphate; Quinate; D-Fructose 1,6-bisphosphate; L-Aspartate 4-semialdehyde; Indole; Shikimate; 3-Hydroxybenzoate; L-Arogenate; 3-Dehydroquinate; D-Fructose 1-phosphate; 3-(4-Hydroxyphenyl)pyruvate; 5-O-(1-Carboxyvinyl)-3-phosphoshikimate; 1-(2-Carboxyphenylamino)-1-deoxy-D-ribulose 5-phosphate; 3-Dehydroshikimate; Shikimate 3-phosphate; Indoleglycerol phosphate; N-(5-Phospho-D-ribosyl)anthranilate; 2-Dehydro-3-deoxy-D-arabino-heptonate 7-phosphate; 6-Deoxy-5-ketofructose 1-phosphate; 2-Amino-3,7-dideoxy-D-threo-hept-6-ulosonic acid; L-Homophenylalanine; 2-Oxo-4-phenylbutyric acid; 2-Benzylmalic acid; 3-Benzylmalic acid; (4R,5R)-4,5-Dihydroxycyclohexa-1(6),2-diene-1-carboxylate

Modules complete in this genome:
* Shikimate pathway, phosphoenolpyruvate + erythrose-4P => chorismate (M00022)
* Tryptophan biosynthesis, chorismate => tryptophan (M00023)
* Phenylalanine biosynthesis, chorismate => phenylpyruvate => phenylalanine (M00024)
* Tyrosine biosynthesis, chorismate => arogenate => tyrosine (M00040)

Related pathways:
* Glycolysis / Gluconeogenesis; Pentose phosphate pathway; Ubiquinone and other terpenoid-quinone biosynthesis; Tyrosine metabolism; Phenylalanine metabolism; Benzoate degradation; Tryptophan metabolism; Carbon fixation in photosynthetic organisms; Folate biosynthesis; Biosynthesis of siderophore group nonribosomal peptides
